One subsystem of mitoYeastGEM (mitoYeast-GEM), a genome-scale metabolic model of Saccharomyces cerevisiae S288C: 26 reactions and 24 genes.

reaction | equation | compartment | EC | gene rule | PMID
5'-nucleotidase (CMP) | CMP + H2O -> cytidine + phosphate | cytoplasm | 3.1.3.- | PHM8 or SDT1 | -
5'-nucleotidase (IMP) | H2O + IMP -> inosine + phosphate | cytoplasm | 3.1.3.99 | ISN1 | -
inosine phosphorylase | inosine + phosphate <-> alpha-D-ribose 1-phosphate(2-) + hypoxanthine | cytoplasm | 2.4.2.1 | PNP1 | -
guanosine phosphorylase | guanosine + phosphate <-> alpha-D-ribose 1-phosphate(2-) + guanine | cytoplasm | 2.4.2.1 | PNP1 | -
5'-nucleotidase (UMP) | H2O + UMP -> phosphate + uridine | cytoplasm | 3.1.3.- | PHM8 or SDT1 | -
uridine hydrolase | H2O + uridine -> D-ribose + uracil | cytoplasm | 3.2.2.3 | URH1 | -
NAD diphosphatase | H2O + NAD -> AMP + 2 H+ + NMN | peroxisome | 3.6.1.22 | NPY1 | -
NAD kinase | ATP + NAD -> ADP + H+ + NADP(+) | cytoplasm | 2.7.1.23, 2.7.1.86 | YEF1 or UTR1 | -
succinate-semialdehyde dehydrogenase (NADP) | H2O + NADP(+) + succinic semialdehyde -> 2 H+ + NADPH + succinate | cytoplasm | 1.2.1.16 | UGA2 | -
NAD kinase | ATP + NAD -> ADP + H+ + NADP(+) | mitochondrion | 2.7.1.23, 2.7.1.86 | POS5 | -
NAD nucleosidase nuclear | H2O + NAD -> ADP-ribose + H+ + nicotinamide | nucleus | 3.5.1.- | SIR2 or HST4 or HST1 or HST3 or HST2 | -
NAD synthase | ATP + deamido-NAD(+) + H2O + L-glutamine <-> AMP + diphosphate + H+ + L-glutamate + NAD | nucleus | 6.3.5.1 | QNS1 | -
NADH kinase | ATP + NADH -> ADP + H+ + NADPH | cytoplasm | 2.7.1.23, 2.7.1.86 | YEF1 or UTR1 | -
NADH kinase mitochondrial | ATP + NADH -> ADP + H+ + NADPH | mitochondrion | 2.7.1.23, 2.7.1.86 | POS5 | -
NAPRtase | H+ + nicotinate + PRPP -> diphosphate + nicotinic acid D-ribonucleotide | mitochondrion | 6.3.4.21 | NPT1 | -
nicotinamide-nucleotide adenylyltransferase | ATP + H+ + NMN -> diphosphate + NAD | nucleus | 2.7.7.1, 2.7.7.18 | NMA2 or NMA1 | -
nicotinate-nucleotide diphosphorylase (carboxylating) | 2 H+ + PRPP + quinolinate -> carbon dioxide + diphosphate + nicotinic acid D-ribonucleotide | cytoplasm | 2.4.2.19 | BNA6 | -
nicotinate-nucleotide adenylyltransferase | ATP + H+ + nicotinic acid D-ribonucleotide -> deamido-NAD(+) + diphosphate | cytoplasm | 2.7.7.1, 2.7.7.18 | NMA2 or NMA1 | -
NAD synthase | ATP + deamido-NAD(+) + H2O + L-glutamine -> AMP + diphosphate + H+ + L-glutamate + NAD | cytoplasm | 6.3.5.1 | QNS1 | -
nicotinate-nucleotide diphosphorylase (carboxylating) | 2 H+ + PRPP + quinolinate -> carbon dioxide + diphosphate + nicotinic acid D-ribonucleotide | mitochondrion | 2.4.2.19 | BNA6 | -
purine-nucleoside phosphorylase | nicotinamide ribose + phosphate -> alpha-D-ribose 1-phosphate(2-) + H+ + nicotinamide | cytoplasm | 2.4.2.1, 2.4.2.28, 3.2.2.3 | URH1 and MEU1 and PNP1 | -
nicotinamidase | H2O + nicotinamide -> ammonium + nicotinate | cytoplasm | 3.5.1.19 | PNC1 | -
NAPRtase | H+ + nicotinate + PRPP -> diphosphate + nicotinic acid D-ribonucleotide | cytoplasm | 6.3.4.21 | NPT1 | -
guanosine phosphorylase | guanosine + phosphate <-> alpha-D-ribose 1-phosphate(2-) + guanine | mitochondrion | 2.4.2.1 | PNP1 | -
ribosylnicotinamide kinase | ATP + nicotinamide ribose -> ADP + H+ + NMN | cytoplasm | 2.7.1.173, 2.7.1.22 | NRK1 | -
nicotinamide-nucleotide adenylyltransferase | ATP + H+ + NMN -> diphosphate + NAD | cytoplasm | 2.7.7.1, 2.7.7.18 | POF1 or NMA1 | -

Subsystem: Nicotinate and nicotinamide metabolism